KBase model GCF_000217715.1: beta-Alanine metabolism
Organism: Halopiger xanaduensis SH-6
4 reactions and 6 genes.
The model file names no subsystems; reactions are grouped by the subsystem or pathway that their identifiers have in BiGG, VMH, KEGG or MetaCyc, so a group may be only a fragment of its pathway.

1. 3-Hydroxypropionyl-CoA hydro-lyase, EC 4.2.1.116, 4.2.1.17
   3-Hydroxypropanoyl-CoA <-> H2O + Acrylyl-CoA  (cytosol)
   Genes: HALXA_RS03710

2. L-aspartate 1-carboxy-lyase (beta-alanine-forming), EC 4.1.1.11, 4.1.1.15
   L-Aspartate + H+ -> CO2 + beta-Alanine  (cytosol)

3. 3-aminopropanal:NAD+ oxidoreductase, EC 1.2.1.-, 1.2.1.19, 1.2.1.3
   NADH + 2 H+ + beta-Alanine <-> H2O + NAD + 3-Aminopropanal  (cytosol)
   Genes: sauS and HALXA_RS15335 and xacF and HALXA_RS06580 and xacF and HALXA_RS07340

4. (R)-Pantoate:beta-alanine ligase (AMP-forming), EC 6.3.2.1
   ATP + beta-Alanine + Pantoate -> PPi + AMP + 2 H+ + PAN  (cytosol)

Genes: HALXA_RS03710, sauS, HALXA_RS15335, xacF, HALXA_RS06580, HALXA_RS07340